Gut microbiome atlas model msp_0797: Ubiquinone and other terpenoid-quinone biosynthesis
Organism: unclassified Ruminococcus (metagenomic species pangenome msp_0797)
8 reactions.
The model file names no subsystems; reactions are grouped by the subsystem or pathway that their identifiers have in BiGG, VMH, KEGG or MetaCyc, so a group may be only a fragment of its pathway.

- 2-Oxoglutarate + L-Tyrosine <=> L-Glutamate + p-hydroxyphenylpyruvate in the cytosol. L-Tyrosine:2-oxoglutarate aminotransferase (EC 2.6.1.1, 2.6.1.1, 2.6.1.9, 2.6.1.5, 2.6.1.57, 2.6.1.9), no gene assigned.
- S-Adenosyl-L-methionine + 2-Octaprenyl-6-hydroxyphenol => S-Adenosyl-homocysteine + H+ + 2-Octaprenyl-6-methoxyphenol in the cytosol. 2-octaprenyl-6-hydroxyphenol methylase (EC 2.1.1.64), no gene assigned.
- S-Adenosyl-L-methionine + 2-Octaprenyl-3-methyl-5-hydroxy-6-methoxy-1,4-benzoquinone <=> S-Adenosyl-homocysteine + Ubiquinone-8 in the cytosol. 3-demethylubiquinone-9 3-o-methyltransferase (EC 2.1.1.64), no gene assigned.
- S-Adenosyl-L-methionine + 3-Polyprenylcatechol <=> S-Adenosyl-homocysteine + 2-Polyprenyl-6-methoxyphenol in the cytosol. S-adenosyl-L-methionine:3-polyprenylcatechol 1-O-methyltransferase (EC 2.1.1.-), no gene assigned.
- S-Adenosyl-L-methionine + 2-Octaprenyl-6-methoxy-1,4-benzoquinone => S-Adenosyl-homocysteine + H+ + 2-Octaprenyl-3-methyl-6-methoxy-1,4-benzoquinone in the cytosol. rxn03397 (EC 2.1.1.-), no gene assigned.
- 1-4-Dihydroxy-2-naphthoate + Phytyl diphosphate => CO2 + PPi + H+ + Demethylphylloquinone in the cytosol. rxn04673 (EC 2.5.1.-), no gene assigned.
- S-Adenosyl-L-methionine + Demethylphylloquinone => S-Adenosyl-homocysteine + H+ + Vitamin K1 in the cytosol. rxn04674 (EC 2.1.1.-), no gene assigned.
- S-Adenosyl-L-methionine + H+ + 2dmmq7 => S-Adenosyl-homocysteine + mql7 in the cytosol. s-adenosylmethione:2-demethylmenaquinol methyltransferase (EC 2.1.1.-), no gene assigned.